Organism: Moesziomyces aphidis. Proteins placed by automatic annotation (unreviewed entries).

Sub-pathway: malonyl-CoA from acetyl-CoA
Step 1 of 1: biotin carboxylase (EC 6.3.4.14); acetyl-CoA carboxylase (EC 6.4.1.2). Genes: PaG_05800 (W3VHK3)
  N(6)-biotinyl-L-lysyl-[protein] + hydrogencarbonate + ATP = N(6)-carboxybiotinyl-L-lysyl-[protein] + ADP + phosphate + H(+) [RHEA:13501]
  hydrogencarbonate + acetyl-CoA + ATP = malonyl-CoA + ADP + phosphate + H(+) [RHEA:11308]

Pathway: malonyl-CoA biosynthesis (lipid metabolism) in Moesziomyces aphidis.
